Oxidative phosphorylation - Mycosarcoma maydis
KEGG pathway uma00190
Organism: Mycosarcoma maydis (Eukaryotes > Fungi > Basidiomycetes > Ustilaginomycetes)
Derived from the reference map by orthology, which does not show that the pathway is active here.
Only part of this genome's gene assignments is listed here.
Class: Metabolism > Energy metabolism

Reactions
* Succinate + Quinone => Fumarate + Hydroquinone. Quinone + Succinate <=> Hydroquinone + Fumarate (R02164, EC 1.3.5.1). Catalysed by succinate dehydrogenase (ubiquinone) flavoprotein subunit: UMAG_01172; succinate dehydrogenase (ubiquinone) iron-sulfur subunit: UMAG_00844; succinate dehydrogenase (ubiquinone) cytochrome b560 subunit: UMAG_11744; succinate dehydrogenase (ubiquinone) membrane anchor subunit: UMAG_03845.
* Ubiquinone + NADH + H+ => Ubiquinol + NAD+. Ubiquinone + NADH + H+ + 4 H+ <=> Ubiquinol + NAD+ + 4 H+ (R11945, EC 7.1.1.2). Catalysed by NADH dehydrogenase (ubiquinone) Fe-S protein 1: UMAG_10695; NADH dehydrogenase (ubiquinone) Fe-S protein 2: UMAG_11162; NADH dehydrogenase (ubiquinone) Fe-S protein 3: UMAG_11896; NADH dehydrogenase (ubiquinone) Fe-S protein 7: UMAG_11038; NADH dehydrogenase (ubiquinone) Fe-S protein 8: UMAG_11448; NADH dehydrogenase (ubiquinone) flavoprotein 1: UMAG_11170; NADH dehydrogenase (ubiquinone) flavoprotein 2: UMAG_00634.
* Ubiquinone + Succinate <=> Ubiquinol + Fumarate (R13223, EC 1.3.5.1). Catalysed by succinate dehydrogenase (ubiquinone) flavoprotein subunit: UMAG_01172; succinate dehydrogenase (ubiquinone) iron-sulfur subunit: UMAG_00844.

Other genes on the map
* UMAG_10507: putative ubiquinol-cytochrome-c reductase Rieske iron-sulfur protein [K00411; EC 7.1.1.8]
* UMAG_00940: hypothetical protein [K00416]
* UMAG_11288: putative ubiquinol-cytochrome c reductase complex protein [K00418]
* UMAG_06070: putative inorganic diphosphatase IPP1 [K01507; EC 3.6.1.1]
* UMAG_01205: cation-transporting ATPase [K01535; EC 7.1.2.1]
* UMAG_02581: putative H+-transporting P-type ATPase [K01535; EC 7.1.2.1]
* UMAG_10213: putative F1F0 ATP synthase subunit alpha [K02132]
* UMAG_10397: putative F1F0 ATP synthase subunit beta [K02133; EC 7.1.2.2]
* UMAG_10180: hypothetical protein [K02139]
* UMAG_05503: hypothetical protein [K02144]
* UMAG_10926: putative H+-ATPase V1 domain catalytic subunit [K02145; EC 7.1.2.2]
* UMAG_02782: putative H(+)-transporting V0 sector ATPase subunit d [K02146]
* UMAG_11698: putative H(+)-transporting V1 sector ATPase subunit B [K02147]
* UMAG_04716: putative H(+)-transporting V1 sector ATPase subunit C [K02148]
* UMAG_04167: putative vacuolar ATP synthase subunit D [K02149]
* UMAG_11520: putative Vacuolar ATP synthase subunit E [K02150]
* UMAG_02064: putative H(+)-transporting V1 sector ATPase subunit F [K02151]
* UMAG_04345: putative vacuolar atp synthase subunit g (vma-10) [K02152]
* UMAG_10280: hypothetical protein [K02153]
* UMAG_00630: putative vacuolar (H+)-ATPase [K02154]
* UMAG_00508: putative H(+)-transporting V0 sector ATPase subunit c [K02155]
* UMAG_11005: hypothetical protein [K02259; EC 1.17.99.9]
* UMAG_12083: hypothetical protein [K02269]
* UMAG_11802: putative H(+)-transporting V0 sector ATPase subunit c'' [K03661]
* UMAG_02164: putative NADH-ubiquinone reductase (H(+)-translocating) [K03885; EC 1.6.5.9]
* UMAG_03669: putative NADH dehydrogenase (ubiquinone) [K03885; EC 1.6.5.9]
* UMAG_02437: putative NADH2 dehydrogenase (ubiquinone) [K03950]
* UMAG_05598: putative NADH dehydrogenase (ubiquinone) 22K chain precursor [K03952]
* UMAG_00381: putative NADH2 dehydrogenase (ubiquinone) 40K chain [K03953]
* UMAG_03956: hypothetical protein [K03964]
* UMAG_02708: putative cytochrome c isoform 2 [K08738]
* UMAG_10847: hypothetical protein [K11352]
* UMAG_01311: hypothetical protein [K11353]

Modules complete in this genome
* NADH dehydrogenase (ubiquinone) Fe-S protein/flavoprotein complex, mitochondria (M00143)
* Succinate dehydrogenase (ubiquinone) (M00148)
